EMBL GEMs Bellilinea caldifistulae GOMI 1: Transport, Outer Membrane
Organism: Bellilinea caldifistulae GOMI 1
5 reactions.
The model file names no subsystems; reactions are grouped by the subsystem or pathway that their identifiers have in BiGG, VMH, KEGG or MetaCyc, so a group may be only a fragment of its pathway.

reaction | equation | compartment | EC | gene rule | PMID
2DHGLCNtex: Ketogluconate transport via diffusion  extracellular to periplasm | 2-Dehydro-D-gluconate [extracellular space] <=> 2-Dehydro-D-gluconate [periplasm] | several | - | - | -
3MBtex: 3-methylbutanoic acid transport via diffusion (extracellular to periplasm) | 3-Methylbutanoic acid [extracellular space] <=> 3-Methylbutanoic acid [periplasm] | several | - | - | -
HPAtex: 4-hydroxyphenylacetate transport via diffusion (extracellular to periplasm) | 4-Hydroxyphenylacetate [extracellular space] <=> 4-Hydroxyphenylacetate [periplasm] | several | - | - | -
IBTtex: Isobutyrate transport via diffusion (extracellular to periplasm) | Isobutyrate [extracellular space] <=> Isobutyrate [periplasm] | several | - | - | -
SALCHS4FEtonex: Salmochelin S4 Fe III transport via ton system extracellular | H+ [periplasm] + Salmochelin-S4-Fe-III [extracellular space] => H+ [cytosol] + Salmochelin-S4-Fe-III [periplasm] | several | - | - | -